Organism: Bacteroides stercorirosoris. Proteins placed by automatic annotation (unreviewed entries).

Sub-pathway: L-leucine from 3-methyl-2-oxobutanoate
Step 1 of 4: 2-isopropylmalate synthase (EC 2.3.3.13). Genes: leuA (SAMN05444350_1678, A0A1M6M9X8)
  3-methyl-2-oxobutanoate + acetyl-CoA + H2O = (2S)-2-isopropylmalate + CoA + H(+) [RHEA:21524]
Step 2 of 4: 3-isopropylmalate dehydratase (EC 4.2.1.33). Genes: SAMN05444350_1676 (A0A1M6M9K1), leuC (SAMN05444350_1677, A0A1M6MA34)
  (2R,3S)-3-isopropylmalate = (2S)-2-isopropylmalate [RHEA:32287]
Step 3 of 4: 3-isopropylmalate dehydrogenase (EC 1.1.1.85). Genes: leuB (SAMN05444350_1674, A0A1M6M9J6)
  (2R,3S)-3-isopropylmalate + NAD(+) = 4-methyl-2-oxopentanoate + CO2 + NADH [RHEA:32271]
Step 4 of 4: branched-chain-amino-acid transaminase (EC 2.6.1.42). Genes: SAMN05444350_11137 (A0A1M6F5L3)
  L-isoleucine + 2-oxoglutarate = (S)-3-methyl-2-oxopentanoate + L-glutamate [RHEA:24801]
  L-valine + 2-oxoglutarate = 3-methyl-2-oxobutanoate + L-glutamate [RHEA:24813]
  L-leucine + 2-oxoglutarate = 4-methyl-2-oxopentanoate + L-glutamate [RHEA:18321]

Pathway: L-leucine biosynthesis (amino-acid biosynthesis) in Bacteroides stercorirosoris.
